Organism: Paramagnetospirillum marisnigri. Proteins placed by automatic annotation (unreviewed entries).

Sub-pathway: dUMP from dCTP (dUTP route)
Step 1 of 2: dCTP deaminase (EC 3.5.4.13). Genes: dcd (A6A04_18885, A0A178MPB7)
  dCTP + H2O + H(+) = dUTP + NH4(+) [RHEA:22680]
Step 2 of 2: dUTP diphosphatase (EC 3.6.1.23). Genes: dut (A6A04_09920, A0A178M4L7)
  dUTP + H2O = dUMP + diphosphate + H(+) [RHEA:10248]

Pathway: dUMP biosynthesis (pyrimidine metabolism) in Paramagnetospirillum marisnigri.
